# Sulfur relay system - Mycovorax composti
KEGG pathway cbam04122
Organism: Mycovorax composti (Prokaryotes > Bacteria > Bacteroidota > Mycovorax)
Derived from the reference map by orthology, which does not show that the pathway is active here.
Only part of this genome's gene assignments is listed here.
Class: Genetic Information Processing > Folding, sorting and degradation

## Genes
mnmA (PIECOFPK_00046): (GenBank) tRNA-specific 2-thiouridylase MnmA [K00566; EC 2.8.1.13]
iscS_2 (PIECOFPK_00258): (GenBank) Cysteine desulfurase IscS [K04487; EC 2.8.1.7]
